L-tryptophan degradation via kynurenine pathway in Brevibacterium linens

Class: Amino-acid degradation. Proteins placed by automatic annotation (unreviewed entries).

Sub-pathway: L-kynurenine from L-tryptophan
Step 1 of 2: tryptophan 2,3-dioxygenase (EC 1.13.11.11). Genes: kynA (AE0388_1426, A0A0B9AUH7)
  L-tryptophan + O2 = N-formyl-L-kynurenine [RHEA:24536]
